Glycerophospholipid metabolism in Aliidiomarina minuta

Class: Membrane lipid metabolism. Proteins placed by automatic annotation (unreviewed entries).

Member: glycerol-3-phosphate dehydrogenase [NAD(P)(+)] (EC 1.1.1.94); glycerol-3-phosphate dehydrogenase (NAD(+)) (EC 1.1.1.8). Genes: gpsA (CWE09_08970, A0A432W9U4)
  sn-glycerol 3-phosphate + NAD(+) = dihydroxyacetone phosphate + NADH + H(+) [RHEA:11092]
  sn-glycerol 3-phosphate + NADP(+) = dihydroxyacetone phosphate + NADPH + H(+) [RHEA:11096]
